Organism: Helicobacter valdiviensis. Proteins placed by automatic annotation (unreviewed entries).

Member: 7-cyano-7-deazaguanine synthase (EC 6.3.4.20). Genes: queC (B6S12_08465, A0A2W6MWD9)
  7-carboxy-7-carbaguanine + NH4(+) + 2 ATP = 7-cyano-7-carbaguanine + 2 AMP + 2 diphosphate + 2 H(+) [RHEA:27982]

Pathway: 7-cyano-7-deazaguanine biosynthesis (purine metabolism) in Helicobacter valdiviensis.
